Organism: Brachypodium stacei
Source: PlantRegMap
Method: promoter scan with the factor's binding motif, no further support

Genes with the motif in their promoter (388):
Brast01G012000, Brast01G012600, Brast01G030600, Brast01G030700, Brast01G040100, Brast01G069500, Brast01G081500, Brast01G085000, Brast01G096300, Brast01G111100, Brast01G127900, Brast01G130300, Brast01G135400, Brast01G137400, Brast01G150300, Brast01G162800, Brast01G184700, Brast01G193600, Brast01G195100, Brast01G208900, Brast01G212000, Brast01G229400, Brast01G243100, Brast01G246200, Brast01G251500,
Brast01G251600, Brast01G255800, Brast01G271400, Brast01G281200, Brast01G291400, Brast01G308000, Brast01G315900, Brast01G325400, Brast01G332800, Brast01G345900, Brast01G348700, Brast01G349200, Brast01G356500, Brast01G362400, Brast01G365000, Brast01G376600, Brast01G383600, Brast01G414100, Brast02G012200, Brast02G013600, Brast02G029800, Brast02G035900, Brast02G038000, Brast02G039600, Brast02G047400,
Brast02G055800, Brast02G055900, Brast02G056600, Brast02G068700, Brast02G102800, Brast02G108200, Brast02G111600, Brast02G147500, Brast02G155900, Brast02G202900, Brast02G203600, Brast02G208900, Brast02G209400, Brast02G231900, Brast02G235000, Brast02G239300, Brast02G256300, Brast02G265400, Brast02G288900, Brast02G291500, Brast02G303600, Brast02G321600, Brast02G326400, Brast02G335900, Brast02G361600,
Brast02G381700, Brast02G382500, Brast03G009600, Brast03G041000, Brast03G041600, Brast03G047100, Brast03G079700, Brast03G087900, Brast03G101700, Brast03G102300, Brast03G104300, Brast03G104500, Brast03G116300, Brast03G119100, Brast03G135000, Brast03G135100, Brast03G142600, Brast03G147100, Brast03G152100, Brast03G154200, Brast03G162100, Brast03G165200, Brast03G168900, Brast03G171800, Brast03G216800,
Brast03G222100, Brast03G230500, Brast03G230700, Brast03G235300, Brast03G240800, Brast03G247200, Brast03G248300, Brast03G249600, Brast03G261900, Brast03G264800, Brast03G269100, Brast03G278800, Brast03G280400, Brast03G287500, Brast03G296200, Brast03G296900, Brast03G299000, Brast03G303000, Brast03G309100, Brast03G310600, Brast04G014100, Brast04G025300, Brast04G025400, Brast04G025500, Brast04G033700,
Brast04G046100, Brast04G061200, Brast04G061900, Brast04G066300, Brast04G068100, Brast04G077000, Brast04G078900, Brast04G084900, Brast04G089300, Brast04G093100, Brast04G099500, Brast04G100000, Brast04G104300, Brast04G109500, Brast04G112900, Brast04G119800, Brast04G120400, Brast04G129600, Brast04G132300, Brast04G138500, Brast04G141300, Brast04G146500, Brast04G164100, Brast04G164400, Brast04G168500,
Brast04G172200, Brast04G180300, Brast04G182000, Brast04G182900, Brast04G184000, Brast04G185700, Brast04G217000, Brast04G223500, Brast04G224300, Brast04G240500, Brast04G243500, Brast04G248900, Brast04G249400, Brast04G256500, Brast04G267400, Brast04G269500, Brast04G276500, Brast04G280300, Brast04G283100, Brast04G313100, Brast04G313800, Brast04G317700, Brast04G322100, Brast04G329900, Brast04G330300,
Brast04G333300, Brast04G333600, Brast04G338300, Brast05G002500, Brast05G007600, Brast05G011700, Brast05G012600, Brast05G013300, Brast05G013400, Brast05G016700, Brast05G025100, Brast05G027300, Brast05G030800, Brast05G035500, Brast05G040100, Brast05G074500, Brast05G083800, Brast05G091000, Brast05G104600, Brast05G114200, Brast05G114300, Brast05G135400, Brast05G135800, Brast05G142400, Brast05G155400,
Brast05G160200, Brast05G161400, Brast05G174300, Brast05G175100, Brast05G183400, Brast05G199600, Brast05G199900, Brast05G214800, Brast05G225200, Brast05G234900, Brast05G240800, Brast05G255200, Brast05G261200, Brast05G279900, Brast05G296900, Brast06G003000, Brast06G005200, Brast06G010300, Brast06G026000, Brast06G026400, Brast06G029200, Brast06G051600, Brast06G054700, Brast06G065500, Brast06G068200,
Brast06G087600, Brast06G091900, Brast06G101100, Brast06G106500, Brast06G112600, Brast06G114600, Brast06G120500, Brast06G125600, Brast06G140400, Brast06G147200, Brast06G160500, Brast06G161300, Brast06G166600, Brast06G166800, Brast06G169500, Brast06G170400, Brast06G177700, Brast06G180200, Brast06G194200, Brast06G195300, Brast06G196700, Brast06G196800, Brast06G208600, Brast06G216800, Brast06G222100,
Brast06G225200, Brast07G000300, Brast07G013800, Brast07G030500, Brast07G045500, Brast07G052200, Brast07G062800, Brast07G063600, Brast07G064200, Brast07G070800, Brast07G072500, Brast07G084100, Brast07G084900, Brast07G085300, Brast07G086900, Brast07G118700, Brast07G130700, Brast07G132900, Brast07G142100, Brast07G145500, Brast07G150300, Brast07G155800, Brast07G171600, Brast07G171900, Brast07G176900,
Brast07G181700, Brast07G202900, Brast07G203000, Brast07G206700, Brast07G209900, Brast07G218900, Brast07G219000, Brast07G220400, Brast07G233800, Brast07G245800, Brast08G010800, Brast08G020600, Brast08G038400, Brast08G043600, Brast08G043700, Brast08G052900, Brast08G061000, Brast08G066200, Brast08G067600, Brast08G069200, Brast08G073100, Brast08G077300, Brast08G090200, Brast08G091000, Brast08G101500,
Brast08G107200, Brast08G107900, Brast08G110400, Brast08G119100, Brast08G120100, Brast08G121000, Brast08G132400, Brast08G161500, Brast08G175800, Brast08G189100, Brast08G190700, Brast08G203800, Brast08G208200, Brast08G208300, Brast08G221400, Brast08G227000, Brast08G228000, Brast08G230700, Brast08G241600, Brast08G247100, Brast08G247700, Brast08G250500, Brast09G002800, Brast09G011400, Brast09G021700,
Brast09G022200, Brast09G022600, Brast09G024400, Brast09G025400, Brast09G031900, Brast09G037300, Brast09G046100, Brast09G049100, Brast09G056200, Brast09G069000, Brast09G086700, Brast09G097400, Brast09G100900, Brast09G105200, Brast09G106200, Brast09G116100, Brast09G129600, Brast09G132100, Brast09G134000, Brast09G144000, Brast09G149200, Brast09G154500, Brast09G157000, Brast09G157100, Brast09G168600,
Brast09G170300, Brast09G172300, Brast09G175000, Brast09G197200, Brast09G205900, Brast09G213000, Brast09G227400, Brast09G229900, Brast09G231400, Brast09G236800, Brast09G239600, Brast09G246400, Brast09G247800, Brast09G260300, Brast09G263900, Brast10G002200, Brast10G025900, Brast10G026600, Brast10G029500, Brast10G040900, Brast10G056600, Brast10G063700, Brast10G065400, Brast10G071400, Brast10G087900,
Brast10G094400, Brast10G096300, Brast10G104500, Brast10G105300, Brast10G108300, Brast10G130900, Brast10G172900, Brast10G173900, Brast10G177000, Brast10G178200, Brast10G188800, Brast10G192300, BrastK001400

Regulon: Brast02G104700 targets
